# alpha-Linolenic acid metabolism - Streptomyces glaucescens
KEGG pathway sgu00592
Organism: Streptomyces glaucescens (Prokaryotes > Bacteria > Actinomycetota > Streptomyces)
Derived from the reference map by orthology, which does not show that the pathway is active here.
Class: Metabolism > Lipid metabolism

Reactions:
  OPC8-CoA => trans-2-Enoyl-OPC8-CoA. OPC8-CoA + FAD <=> trans-2-Enoyl-OPC8-CoA + FADH2 (R07888, EC 1.3.3.6). Catalysed by acyl-CoA oxidase: SGLAU_25535.
  3-Oxo-OPC8-CoA => OPC6-CoA. OPC6-CoA + Acetyl-CoA <=> CoA + 3-Oxo-OPC8-CoA (R07891, EC 2.3.1.16). Catalysed by acetyl-CoA acyltransferase: SGLAU_25780, SGLAU_05290.
  OPC6-CoA => trans-2-Enoyl-OPC6-CoA. OPC6-CoA + FAD <=> trans-2-Enoyl-OPC6-CoA + FADH2 (R07892, EC 1.3.3.6). Catalysed by acyl-CoA oxidase: SGLAU_25535.
  3-Oxo-OPC6-CoA => OPC4-CoA. OPC4-CoA + Acetyl-CoA <=> CoA + 3-Oxo-OPC6-CoA (R07895, EC 2.3.1.16). Catalysed by acetyl-CoA acyltransferase: SGLAU_25780, SGLAU_05290.
  OPC4-CoA => trans-2-Enoyl-OPC4-CoA. OPC4-CoA + FAD <=> trans-2-Enoyl-OPC4-CoA + FADH2 (R07896, EC 1.3.3.6). Catalysed by acyl-CoA oxidase: SGLAU_25535.
  3-Oxo-OPC4-CoA => (+)-7-Isojasmonic acid CoA. (+)-7-Isojasmonic acid CoA + Acetyl-CoA <=> CoA + 3-Oxo-OPC4-CoA (R07899, EC 2.3.1.16). Catalysed by acetyl-CoA acyltransferase: SGLAU_25780, SGLAU_05290.
